Organism: Sus scrofa

Ligands in cell-cell communication lists:
AGRN: listed by ConnectomeDB2025; inferred from the human pair; PMID 18848351
APOE (Apolipoprotein E): listed by ConnectomeDB2025; inferred from the human pair; PMID 17889837
APP (Amyloid-beta precursor protein): listed by ConnectomeDB2025; inferred from the human pair; PMID 23986861
COLQ: listed by ConnectomeDB2025; inferred from the human pair; PMID 37356721
DKK1: listed by ConnectomeDB2025; inferred from the human pair; PMID 19936252
SOST: listed by ConnectomeDB2025; inferred from the human pair; PMID 19936252
SOSTDC1: listed by ConnectomeDB2025; inferred from the human pair; PMID 19116665

Receptor: LRP4